Clusters of the STRING functional association network
Organism: Loktanella salsilacus
Each line gives the genes, then the name.

ffh (Signal recognition particle subunit FFH/SRP54 (srp54)); yajC (Protein translocase subunit yajC); secD (Preprotein translocase subunit SecD); secF (Protein translocase subunit secF); SFL08600.1 (Protein translocase subunit secG); secA (Protein translocase subunit secA); ftsY (Signal recognition particle-docking protein FtsY); yidC (Protein translocase subunit yidC); secY (Protein translocase subunit secY/sec61 alpha); secE (Protein translocase subunit secE/sec61 gamma) -> Protein targeting, and Protein carrier chaperone
SFK71723.1 (Hypothetical protein); SFL01046.1 (Hypothetical protein); SFL08941.1 (Putative peptidoglycan binding domain-containing protein); SFL11954.1 (Hypothetical protein); SFL19592.1 (Sporulation related domain-containing protein) -> Mixed, incl. Peptidoglycan binding, and PGBD superfamily
SFK85497.1 (Hint domain-containing protein); SFK85511.1 (Hypothetical protein); SFL06083.1 (Outer membrane protein OmpA); SFL06105.1 (Hypothetical protein); SFL13707.1 (Hypothetical protein); SFL13727.1 (Phosphate ABC transporter substrate-binding protein, PhoT family) -> Mixed, incl. OmpA family, and Hint domain superfamily
SFL08600.1 (Protein translocase subunit secG); secA (Protein translocase subunit secA); yidC (Protein translocase subunit yidC); secY (Protein translocase subunit secY/sec61 alpha); secE (Protein translocase subunit secE/sec61 gamma) -> Intracellular protein transmembrane transport, and Protein carrier chaperone
SFK72993.1 (Hemolysin-type calcium-binding repeat-containing protein); SFK97932.1 (ABC transporter transmembrane region); SFK97944.1 (HlyD family secretion protein); SFL09303.1 (Autotransporter beta-domain-containing protein); SFL11857.1 (Lysophospholipase L1); SFL33149.1 (Hemolysin-type calcium-binding repeat-containing protein); SFL45757.1 (Hypothetical protein); SFL45773.1 (Conserved repeat domain-containing protein); SFL45791.1 (Hypothetical protein); SFL45806.1 (Putative toxin-antitoxin system antitoxin component, TIGR02293 family); SFL50105.1 (Ca2+-binding protein, RTX toxin-related); SFL50119.1 (Ca2+-binding protein, RTX toxin-related); SFL52386.1 (Membrane fusion protein, adhesin transport system); SFL52399.1 (ATP-binding cassette, subfamily C, LapB); SFL52418.1 (Outer membrane protein, adhesin transport system); SFL52442.1 (Hypothetical protein); SFL59634.1 (Hemolysin-type calcium-binding repeat-containing protein); SFL70673.1 (VCBS repeat-containing protein); SFL71036.1 (Hemolysin-type calcium-binding repeat-containing protein); SFL71708.1 (Serralysin); SFL74120.1 (Ca2+-binding protein, RTX toxin-related) -> Mixed, incl. RTX calcium-binding nonapeptide repeat, and Membrane fusion protein, biotin-lipoyl like domain
SFK72993.1 (Hemolysin-type calcium-binding repeat-containing protein); SFK97932.1 (ABC transporter transmembrane region); SFK97944.1 (HlyD family secretion protein); SFL33149.1 (Hemolysin-type calcium-binding repeat-containing protein); SFL50105.1 (Ca2+-binding protein, RTX toxin-related); SFL50119.1 (Ca2+-binding protein, RTX toxin-related); SFL52386.1 (Membrane fusion protein, adhesin transport system); SFL52399.1 (ATP-binding cassette, subfamily C, LapB); SFL52418.1 (Outer membrane protein, adhesin transport system); SFL52442.1 (Hypothetical protein); SFL59634.1 (Hemolysin-type calcium-binding repeat-containing protein); SFL70673.1 (VCBS repeat-containing protein); SFL71036.1 (Hemolysin-type calcium-binding repeat-containing protein); SFL71708.1 (Serralysin); SFL74120.1 (Ca2+-binding protein, RTX toxin-related) -> RTX calcium-binding nonapeptide repeat (4 copies), and Membrane fusion protein, biotin-lipoyl like domain
SFK97932.1 (ABC transporter transmembrane region); SFK97944.1 (HlyD family secretion protein); SFL59634.1 (Hemolysin-type calcium-binding repeat-containing protein); SFL70673.1 (VCBS repeat-containing protein); SFL71036.1 (Hemolysin-type calcium-binding repeat-containing protein); SFL71708.1 (Serralysin) -> RTX calcium-binding nonapeptide repeat, and Membrane fusion protein, biotin-lipoyl like domain
SFK72993.1 (Hemolysin-type calcium-binding repeat-containing protein); SFL52386.1 (Membrane fusion protein, adhesin transport system); SFL52399.1 (ATP-binding cassette, subfamily C, LapB); SFL52418.1 (Outer membrane protein, adhesin transport system); SFL52442.1 (Hypothetical protein) -> Mixed, incl. Barrel-sandwich domain of CusB or HlyD membrane-fusion, and RTX toxin determinant A
SFL09303.1 (Autotransporter beta-domain-containing protein); SFL11857.1 (Lysophospholipase L1); SFL45757.1 (Hypothetical protein); SFL45773.1 (Conserved repeat domain-containing protein); SFL45791.1 (Hypothetical protein) -> Mixed, incl. SGNH hydrolase-type esterase domain, and Domain of unknown function DUF11
SFK74777.1 (Putative Flp pilus-assembly TadE/G-like); SFK74802.1 (TadE-like protein); SFK74820.1 (Hypothetical protein); SFK80800.1 (Tight adherence protein C); SFK80823.1 (Tight adherence protein B); SFK80842.1 (Pilus assembly protein CpaF); SFK80866.1 (Pilus assembly protein CpaE); SFK80889.1 (TadE-like protein); SFK80912.1 (Flp pilus assembly protein TadG); SFK80935.1 (Flp pilus assembly protein TadG); SFK80958.1 (Pilus assembly protein CpaB); SFK80979.1 (Flp pilus assembly protein, pilin Flp); SFK86706.1 (Hypothetical protein); SFK86725.1 (Prepilin peptidase CpaA); SFK86747.1 (Flp pilus assembly protein TadD, contains TPR repeats); SFK86767.1 (TPR repeat-containing protein); SFK86784.1 (Tight adherence protein C); SFK86805.1 (Tight adherence protein B); SFK86830.1 (Pilus assembly protein CpaF); SFK86853.1 (Pilus assembly protein CpaE); SFK86872.1 (Outer membrane protein OmpA); SFK86895.1 (Pilus assembly protein CpaC); SFK86911.1 (Pilus assembly protein CpaB); SFK86948.1 (Hypothetical protein); SFK96154.1 (Hypothetical protein); SFL41031.1 (Hypothetical protein); SFL50015.1 (Hypothetical protein) -> Mixed, incl. Negative regulation by symbiont of host apoptotic process, and Type II secretion system (T2SS), protein F
SFK74777.1 (Putative Flp pilus-assembly TadE/G-like); SFK74802.1 (TadE-like protein); SFK74820.1 (Hypothetical protein); SFK86706.1 (Hypothetical protein); SFK86725.1 (Prepilin peptidase CpaA); SFK86747.1 (Flp pilus assembly protein TadD, contains TPR repeats); SFK86767.1 (TPR repeat-containing protein); SFK86784.1 (Tight adherence protein C); SFK86805.1 (Tight adherence protein B); SFK86830.1 (Pilus assembly protein CpaF); SFK86853.1 (Pilus assembly protein CpaE); SFK86872.1 (Outer membrane protein OmpA); SFK86895.1 (Pilus assembly protein CpaC); SFK86911.1 (Pilus assembly protein CpaB); SFK86948.1 (Hypothetical protein); SFK96154.1 (Hypothetical protein); SFL41031.1 (Hypothetical protein); SFL50015.1 (Hypothetical protein) -> Mixed, incl. Negative regulation by symbiont of host apoptotic process, and Tetratricopeptide repeat
SFK86706.1 (Hypothetical protein); SFK86725.1 (Prepilin peptidase CpaA); SFK86747.1 (Flp pilus assembly protein TadD, contains TPR repeats); SFK86767.1 (TPR repeat-containing protein); SFK86784.1 (Tight adherence protein C); SFK86805.1 (Tight adherence protein B); SFK86830.1 (Pilus assembly protein CpaF); SFK86853.1 (Pilus assembly protein CpaE); SFK86895.1 (Pilus assembly protein CpaC); SFK86911.1 (Pilus assembly protein CpaB); SFK86948.1 (Hypothetical protein) -> Mixed, incl. Tetratricopeptide repeat, and Type II secretion system (T2SS), protein F
SFK86784.1 (Tight adherence protein C); SFK86805.1 (Tight adherence protein B); SFK86830.1 (Pilus assembly protein CpaF); SFK86853.1 (Pilus assembly protein CpaE); SFK86895.1 (Pilus assembly protein CpaC); SFK86911.1 (Pilus assembly protein CpaB) -> Mixed, incl. Type II secretion system (T2SS), protein F, and GspD/PilQ family
SFK74777.1 (Putative Flp pilus-assembly TadE/G-like); SFK74802.1 (TadE-like protein); SFK74820.1 (Hypothetical protein); SFK96154.1 (Hypothetical protein); SFL41031.1 (Hypothetical protein); SFL50015.1 (Hypothetical protein) -> Mixed, incl. Negative regulation by symbiont of host apoptotic process, and Sugar-phosphatase activity
SFK80800.1 (Tight adherence protein C); SFK80823.1 (Tight adherence protein B); SFK80842.1 (Pilus assembly protein CpaF); SFK80866.1 (Pilus assembly protein CpaE); SFK80958.1 (Pilus assembly protein CpaB) -> Type II secretion system (T2SS), protein F, and Regulation of cell division
SFK72533.1 (Hypothetical protein); SFK73200.1 (Protein of unknown function); SFK70174.1 (Membrane-bound inhibitor of C-type lysozyme); SFK70194.1 (Cell division protein ZapA); SFK70210.1 (Hypothetical protein); SFK70941.1 (Protein RodZ, contains Xre-like HTH and DUF4115 domains); SFK79211.1 (Periplasmic chaperone for outer membrane proteins Skp); SFK79427.1 (Hypothetical protein); SFK79440.1 (Hypothetical protein); SFK78173.1 (Opacity protein); SFK78713.1 (Invasion protein IalB, involved in pathogenesis); xerC-2 (Integrase/recombinase XerC); SFK86223.1 (Hypothetical protein); SFK90763.1 (Uncharacterized conserved protein, tellurite resistance protein B (Ter); SFK91016.1 (LPS-assembly lipoprotein); SFK98611.1 (Putative signal transducing protein); SFK98631.1 (tRNA1(Val) A37 N6-methylase TrmN6); SFK98650.1 (Hypothetical protein); SFK96121.1 (Hypothetical protein); SFK96973.1 (Uncharacterized conserved protein); SFK97092.1 (Hypothetical protein); SFK97140.1 (OmpA-OmpF porin, OOP family); SFK97159.1 (Hypothetical protein); SFL02045.1 (N-acyl-L-homoserine lactone synthetase); SFL02861.1 (Cell division protein FtsB); SFL03259.1 (23S rRNA (cytosine1962-C5)-methyltransferase); SFL03278.1 (PIN domain-containing protein); SFL02016.1 (LuxR family transcriptional regulator); SFL02032.1 (Transcriptional regulator, LuxR family); SFL08637.1 (Protein of unknown function); SFL09049.1 (Hypothetical protein); SFL06852.1 (Hypothetical protein); SFL07386.1 (Hypothetical protein); SFL11389.1 (Hypothetical protein); SFL21094.1 (Hypothetical protein); SFL21111.1 (Uncharacterized membrane protein); SFL21128.1 (Putative peptidoglycan binding domain-containing protein); glyQ (glycyl-tRNA synthetase alpha chain); SFL21161.1 (Hypothetical protein); glyS (glycyl-tRNA synthetase beta chain); SFL21434.1 (Uncharacterized membrane protein); SFL19607.1 (Hypothetical protein); SFL20217.1 (Hypothetical protein); SFL23686.1 (Membrane associated serine protease, rhomboid family); SFL23993.1 (Exodeoxyribonuclease-5); SFL32557.1 (Putative salt-induced outer membrane protein); SFL35487.1 (Predicted secreted protein); SFL35932.1 (Hypothetical protein); SFL38271.1 (SlyX protein); SFL42631.1 (Small-conductance mechanosensitive channel); SFL42720.1 (Uracil-DNA glycosylase); SFL42748.1 (SseB protein N-terminal domain-containing protein); SFL44636.1 (Hypothetical protein); SFL47191.1 (Hypothetical protein); SFL64172.1 (Transcriptional regulator, LuxR family); SFL64192.1 (Autoinducer binding domain-containing protein); SFL67667.1 (Opacity protein) -> Mostly uncharacterized, incl. Autoinducer binding domain, and glycyl-tRNA aminoacylation
SFK72533.1 (Hypothetical protein); SFK73200.1 (Protein of unknown function); SFK70174.1 (Membrane-bound inhibitor of C-type lysozyme); SFK70194.1 (Cell division protein ZapA); SFK70210.1 (Hypothetical protein); SFK70941.1 (Protein RodZ, contains Xre-like HTH and DUF4115 domains); SFK79427.1 (Hypothetical protein); SFK79440.1 (Hypothetical protein); SFK78713.1 (Invasion protein IalB, involved in pathogenesis); xerC-2 (Integrase/recombinase XerC); SFK86223.1 (Hypothetical protein); SFK90763.1 (Uncharacterized conserved protein, tellurite resistance protein B (Ter); SFK91016.1 (LPS-assembly lipoprotein); SFK98611.1 (Putative signal transducing protein); SFK98631.1 (tRNA1(Val) A37 N6-methylase TrmN6); SFK98650.1 (Hypothetical protein); SFK96121.1 (Hypothetical protein); SFK96973.1 (Uncharacterized conserved protein); SFK97092.1 (Hypothetical protein); SFK97140.1 (OmpA-OmpF porin, OOP family); SFK97159.1 (Hypothetical protein); SFL02861.1 (Cell division protein FtsB); SFL03259.1 (23S rRNA (cytosine1962-C5)-methyltransferase); SFL03278.1 (PIN domain-containing protein); SFL08637.1 (Protein of unknown function); SFL09049.1 (Hypothetical protein); SFL06852.1 (Hypothetical protein); SFL07386.1 (Hypothetical protein); SFL11389.1 (Hypothetical protein); SFL21094.1 (Hypothetical protein); SFL21111.1 (Uncharacterized membrane protein); SFL21128.1 (Putative peptidoglycan binding domain-containing protein); glyQ (glycyl-tRNA synthetase alpha chain); SFL21161.1 (Hypothetical protein); glyS (glycyl-tRNA synthetase beta chain); SFL21434.1 (Uncharacterized membrane protein); SFL19607.1 (Hypothetical protein); SFL20217.1 (Hypothetical protein); SFL23686.1 (Membrane associated serine protease, rhomboid family); SFL23993.1 (Exodeoxyribonuclease-5); SFL35487.1 (Predicted secreted protein); SFL35932.1 (Hypothetical protein); SFL42631.1 (Small-conductance mechanosensitive channel); SFL42720.1 (Uracil-DNA glycosylase); SFL42748.1 (SseB protein N-terminal domain-containing protein) -> Mostly uncharacterized, incl. glycyl-tRNA aminoacylation, and Identical protein binding
SFK72533.1 (Hypothetical protein); SFK70174.1 (Membrane-bound inhibitor of C-type lysozyme); SFK70194.1 (Cell division protein ZapA); SFK70210.1 (Hypothetical protein); SFK70941.1 (Protein RodZ, contains Xre-like HTH and DUF4115 domains); SFK79427.1 (Hypothetical protein); SFK79440.1 (Hypothetical protein); SFK78713.1 (Invasion protein IalB, involved in pathogenesis); xerC-2 (Integrase/recombinase XerC); SFK86223.1 (Hypothetical protein); SFK90763.1 (Uncharacterized conserved protein, tellurite resistance protein B (Ter); SFK91016.1 (LPS-assembly lipoprotein); SFK96121.1 (Hypothetical protein); SFK97092.1 (Hypothetical protein); SFK97140.1 (OmpA-OmpF porin, OOP family); SFK97159.1 (Hypothetical protein); SFL02861.1 (Cell division protein FtsB); SFL03259.1 (23S rRNA (cytosine1962-C5)-methyltransferase); SFL03278.1 (PIN domain-containing protein); SFL08637.1 (Protein of unknown function); SFL09049.1 (Hypothetical protein); SFL06852.1 (Hypothetical protein); SFL07386.1 (Hypothetical protein); SFL11389.1 (Hypothetical protein); SFL21094.1 (Hypothetical protein); SFL21111.1 (Uncharacterized membrane protein); SFL21128.1 (Putative peptidoglycan binding domain-containing protein); glyQ (glycyl-tRNA synthetase alpha chain); SFL21161.1 (Hypothetical protein); glyS (glycyl-tRNA synthetase beta chain); SFL21434.1 (Uncharacterized membrane protein); SFL19607.1 (Hypothetical protein); SFL20217.1 (Hypothetical protein); SFL23686.1 (Membrane associated serine protease, rhomboid family); SFL23993.1 (Exodeoxyribonuclease-5); SFL35487.1 (Predicted secreted protein); SFL35932.1 (Hypothetical protein); SFL42631.1 (Small-conductance mechanosensitive channel); SFL42720.1 (Uracil-DNA glycosylase); SFL42748.1 (SseB protein N-terminal domain-containing protein) -> Mostly uncharacterized, incl. glycyl-tRNA aminoacylation, and Identical protein binding
SFK72533.1 (Hypothetical protein); SFK70174.1 (Membrane-bound inhibitor of C-type lysozyme); SFK70194.1 (Cell division protein ZapA); SFK70210.1 (Hypothetical protein); SFK70941.1 (Protein RodZ, contains Xre-like HTH and DUF4115 domains); SFK79427.1 (Hypothetical protein); SFK79440.1 (Hypothetical protein); SFK78713.1 (Invasion protein IalB, involved in pathogenesis); xerC-2 (Integrase/recombinase XerC); SFK86223.1 (Hypothetical protein); SFK90763.1 (Uncharacterized conserved protein, tellurite resistance protein B (Ter); SFK91016.1 (LPS-assembly lipoprotein); SFK96121.1 (Hypothetical protein); SFK97092.1 (Hypothetical protein); SFK97140.1 (OmpA-OmpF porin, OOP family); SFK97159.1 (Hypothetical protein); SFL02861.1 (Cell division protein FtsB); SFL03259.1 (23S rRNA (cytosine1962-C5)-methyltransferase); SFL03278.1 (PIN domain-containing protein); SFL08637.1 (Protein of unknown function); SFL09049.1 (Hypothetical protein); SFL06852.1 (Hypothetical protein); SFL07386.1 (Hypothetical protein); SFL11389.1 (Hypothetical protein); SFL21434.1 (Uncharacterized membrane protein); SFL19607.1 (Hypothetical protein); SFL20217.1 (Hypothetical protein); SFL23686.1 (Membrane associated serine protease, rhomboid family); SFL23993.1 (Exodeoxyribonuclease-5); SFL35487.1 (Predicted secreted protein); SFL35932.1 (Hypothetical protein); SFL42631.1 (Small-conductance mechanosensitive channel); SFL42720.1 (Uracil-DNA glycosylase); SFL42748.1 (SseB protein N-terminal domain-containing protein) -> Mostly uncharacterized, incl. Identical protein binding, and Pilus
SFK72533.1 (Hypothetical protein); SFK70941.1 (Protein RodZ, contains Xre-like HTH and DUF4115 domains); SFK79427.1 (Hypothetical protein); SFK79440.1 (Hypothetical protein); xerC-2 (Integrase/recombinase XerC); SFK86223.1 (Hypothetical protein); SFK90763.1 (Uncharacterized conserved protein, tellurite resistance protein B (Ter); SFK91016.1 (LPS-assembly lipoprotein); SFK96121.1 (Hypothetical protein); SFK97092.1 (Hypothetical protein); SFK97140.1 (OmpA-OmpF porin, OOP family); SFK97159.1 (Hypothetical protein); SFL02861.1 (Cell division protein FtsB); SFL08637.1 (Protein of unknown function); SFL09049.1 (Hypothetical protein); SFL06852.1 (Hypothetical protein); SFL07386.1 (Hypothetical protein); SFL11389.1 (Hypothetical protein); SFL19607.1 (Hypothetical protein); SFL20217.1 (Hypothetical protein); SFL23686.1 (Membrane associated serine protease, rhomboid family); SFL23993.1 (Exodeoxyribonuclease-5); SFL35932.1 (Hypothetical protein); SFL42631.1 (Small-conductance mechanosensitive channel); SFL42720.1 (Uracil-DNA glycosylase); SFL42748.1 (SseB protein N-terminal domain-containing protein) -> Mostly uncharacterized, incl. Identical protein binding, and Pilus
SFK72533.1 (Hypothetical protein); SFK70941.1 (Protein RodZ, contains Xre-like HTH and DUF4115 domains); SFK90763.1 (Uncharacterized conserved protein, tellurite resistance protein B (Ter); SFK91016.1 (LPS-assembly lipoprotein); SFK96121.1 (Hypothetical protein); SFK97092.1 (Hypothetical protein); SFK97140.1 (OmpA-OmpF porin, OOP family); SFK97159.1 (Hypothetical protein); SFL02861.1 (Cell division protein FtsB); SFL08637.1 (Protein of unknown function); SFL09049.1 (Hypothetical protein); SFL06852.1 (Hypothetical protein); SFL07386.1 (Hypothetical protein); SFL11389.1 (Hypothetical protein); SFL19607.1 (Hypothetical protein); SFL20217.1 (Hypothetical protein); SFL23686.1 (Membrane associated serine protease, rhomboid family); SFL23993.1 (Exodeoxyribonuclease-5); SFL35932.1 (Hypothetical protein) -> Mostly uncharacterized, incl. Identical protein binding, and Pilus
SFK70941.1 (Protein RodZ, contains Xre-like HTH and DUF4115 domains); SFK90763.1 (Uncharacterized conserved protein, tellurite resistance protein B (Ter); SFK91016.1 (LPS-assembly lipoprotein); SFK96121.1 (Hypothetical protein); SFL08637.1 (Protein of unknown function); SFL07386.1 (Hypothetical protein); SFL11389.1 (Hypothetical protein); SFL19607.1 (Hypothetical protein); SFL20217.1 (Hypothetical protein); SFL23686.1 (Membrane associated serine protease, rhomboid family); SFL23993.1 (Exodeoxyribonuclease-5); SFL35932.1 (Hypothetical protein) -> Mostly uncharacterized, incl. Rhomboid family, and Exodeoxyribonuclease V complex
SFK70941.1 (Protein RodZ, contains Xre-like HTH and DUF4115 domains); SFK96121.1 (Hypothetical protein); SFL19607.1 (Hypothetical protein); SFL23686.1 (Membrane associated serine protease, rhomboid family); SFL23993.1 (Exodeoxyribonuclease-5) -> Mixed, incl. Rhomboid family, and Exodeoxyribonuclease V complex
SFK97092.1 (Hypothetical protein); SFK97140.1 (OmpA-OmpF porin, OOP family); SFK97159.1 (Hypothetical protein); SFL09049.1 (Hypothetical protein); SFL06852.1 (Hypothetical protein) -> Mixed, incl. Pilus, and Outer membrane protein, bacterial
SFK70174.1 (Membrane-bound inhibitor of C-type lysozyme); SFK70194.1 (Cell division protein ZapA); SFK70210.1 (Hypothetical protein); SFK78713.1 (Invasion protein IalB, involved in pathogenesis); SFL21434.1 (Uncharacterized membrane protein); SFL35487.1 (Predicted secreted protein) -> Mixed, incl. Invasion protein B, and Division septum assembly
gatB (aspartyl/glutamyl-tRNA(Asn/Gln) amidotransferase subunit B); gltX (glutamyl-tRNA synthetase); SFK70765.1 (Amidase); alaS (alanyl-tRNA synthetase); tyrS (tyrosyl-tRNA synthetase); ileS (Isoleucyl-tRNA synthetase); leuS (leucyl-tRNA synthetase); valS (valyl-tRNA synthetase); gltX-2 (glutamyl-tRNA synthetase); argS (arginyl-tRNA synthetase); serS (seryl-tRNA synthetase); proS (prolyl-tRNA synthetase); trmB (tRNA (guanine-N(7)-)-methyltransferase); gatC (aspartyl/glutamyl-tRNA(Asn/Gln) amidotransferase subunit C); gatA (aspartyl/glutamyl-tRNA(Asn/Gln) amidotransferase subunit A); SFL11779.1 (aspartyl-tRNA(Asn)/glutamyl-tRNA(Gln) amidotransferase subunit A); pheS (phenylalanyl-tRNA synthetase, alpha subunit); aspS (aspartyl-tRNA synthetase); metG (methionyl-tRNA synthetase); pheT (phenylalanyl-tRNA synthetase beta subunit) -> Aminoacyl-tRNA biosynthesis
SFL21094.1 (Hypothetical protein); SFL21111.1 (Uncharacterized membrane protein); SFL21128.1 (Putative peptidoglycan binding domain-containing protein); glyQ (glycyl-tRNA synthetase alpha chain); SFL21161.1 (Hypothetical protein); glyS (glycyl-tRNA synthetase beta chain) -> glycyl-tRNA aminoacylation, and Trypsin-like peptidase domain
gltX (glutamyl-tRNA synthetase); alaS (alanyl-tRNA synthetase); tyrS (tyrosyl-tRNA synthetase); ileS (Isoleucyl-tRNA synthetase); leuS (leucyl-tRNA synthetase); valS (valyl-tRNA synthetase); gltX-2 (glutamyl-tRNA synthetase); argS (arginyl-tRNA synthetase); serS (seryl-tRNA synthetase); proS (prolyl-tRNA synthetase); trmB (tRNA (guanine-N(7)-)-methyltransferase); pheS (phenylalanyl-tRNA synthetase, alpha subunit); aspS (aspartyl-tRNA synthetase); metG (methionyl-tRNA synthetase); pheT (phenylalanyl-tRNA synthetase beta subunit) -> Aminoacyl-tRNA synthetase
SFK73200.1 (Protein of unknown function); SFK98611.1 (Putative signal transducing protein); SFK98631.1 (tRNA1(Val) A37 N6-methylase TrmN6); SFK98650.1 (Hypothetical protein); SFK96973.1 (Uncharacterized conserved protein) -> Mixed, incl. Methyltransferase small domain, and DUF465 superfamily
SFK79211.1 (Periplasmic chaperone for outer membrane proteins Skp); SFK78173.1 (Opacity protein); SFL02045.1 (N-acyl-L-homoserine lactone synthetase); SFL02016.1 (LuxR family transcriptional regulator); SFL02032.1 (Transcriptional regulator, LuxR family); SFL32557.1 (Putative salt-induced outer membrane protein); SFL38271.1 (SlyX protein); SFL44636.1 (Hypothetical protein); SFL47191.1 (Hypothetical protein); SFL64172.1 (Transcriptional regulator, LuxR family); SFL64192.1 (Autoinducer binding domain-containing protein); SFL67667.1 (Opacity protein) -> Mixed, incl. Autoinducer binding domain, and Outer membrane protein beta-barrel domain
gltX (glutamyl-tRNA synthetase); alaS (alanyl-tRNA synthetase); ileS (Isoleucyl-tRNA synthetase); leuS (leucyl-tRNA synthetase); valS (valyl-tRNA synthetase); gltX-2 (glutamyl-tRNA synthetase); argS (arginyl-tRNA synthetase); proS (prolyl-tRNA synthetase); aspS (aspartyl-tRNA synthetase); metG (methionyl-tRNA synthetase) -> Aminoacyl-tRNA synthetase, class I, conserved site, and Aminoacyl-tRNA synthetase, class II
SFL02045.1 (N-acyl-L-homoserine lactone synthetase); SFL02016.1 (LuxR family transcriptional regulator); SFL02032.1 (Transcriptional regulator, LuxR family); SFL32557.1 (Putative salt-induced outer membrane protein); SFL44636.1 (Hypothetical protein); SFL64172.1 (Transcriptional regulator, LuxR family); SFL64192.1 (Autoinducer binding domain-containing protein) -> Autoinducer binding domain, and Quorum sensing
SFL07063.1 (Uncharacterized conserved protein YkwD, contains CAP (CSP/antigen 5/PR); SFL13346.1 (Cysteine-rich secretory protein family protein); SFL13372.1 (Predicted arabinose efflux permease, MFS family); SFL13466.1 (Predicted amidohydrolase); SFL13486.1 (DNA-binding transcriptional regulator, MarR family) -> CAP domain, and Transcription regulators MarR/SlyA-like
ileS (Isoleucyl-tRNA synthetase); leuS (leucyl-tRNA synthetase); argS (arginyl-tRNA synthetase); proS (prolyl-tRNA synthetase); metG (methionyl-tRNA synthetase) -> Aminoacyl-tRNA synthetase, class Ia, anticodon-binding
